L-lysine degradation via saccharopine pathway in Calycomorphotria hydatis

Class: Amino-acid degradation. Proteins placed by automatic annotation (unreviewed entries).

Sub-pathway: glutaryl-CoA from L-lysine
Step 6 of 6: dihydrolipoyllysine-residue succinyltransferase (EC 2.3.1.61). Genes: sucB (V22_10300, A0A517T5Z7)
  N(6)-[(R)-dihydrolipoyl]-L-lysyl-[protein] + succinyl-CoA = N(6)-[(R)-S(8)-succinyldihydrolipoyl]-L-lysyl-[protein] + CoA [RHEA:15213]
